# Mycolic acid biosynthesis - Aliisedimentitalea scapharcae
KEGG pathway asca00074
Organism: Aliisedimentitalea scapharcae (Prokaryotes > Bacteria > Alphaproteobacteria > Aliisedimentitalea)
The steps and any description are KEGG's general ones. This genome's genes are matched to them by orthology.
Class: Metabolism > Lipid metabolism

Mycolic acids are alpha-alkyl, beta-hydroxy long-chain fatty acids, which are essential components of the cell walls of mycobacteria and related bacteria such as Nocardia and Rhodococcus. The structures of mycolic acids are composed of a meromycolic chain and an alpha-branch. Functional groups and carbon chain lengths vary depending on the genus, species and strain levels of bacteria. Corynebacteria also synthesize mycolic acids, called corynomycolic acids, which are shorter and less modified than mycobacterial mycolic acids. In mycobacteria, the biosynthetic pathway starts with de novo synthesis and elongation of fatty acids by FAS I and FAS II, respectively. FAS II products undergo further elongation, desaturation and modification to produce meromycolic acids, while carboxylation of very-long-chain acyl-CoA further elongated by FAS I yields carboxyacyl-CoA (alpha-branch). Mycolic beta-ketoester formed by condensation of the activated meromycolic chain and the carboxylated acyl chain, upon reduction, leads to the mature mycolate, TMM (trehalose monomycolate). Mycolyltransferase (Ag85) then catalyzes the transfer of a mycolate from TMM to the cell wall arabinogalactan and to other TMMs to form mAGP and TDM (trehalose dimycolate), respectively.

Reactions
Malonyl-CoA + Acyl-carrier protein => Malonyl-[acyl-carrier protein]. Malonyl-CoA + Acyl-carrier protein <=> CoA + Malonyl-[acyl-carrier protein] (R01626, EC 2.3.1.39). Catalysed by [acyl-carrier-protein] S-malonyltransferase: fabD (QEZ52_09460).
Apo-[acyl-carrier protein] => Acyl-carrier protein. CoA + Apo-[acyl-carrier protein] <=> Adenosine 3',5'-bisphosphate + Acyl-carrier protein (R01625, EC 2.7.8.7). Catalysed by holo-[acyl-carrier protein] synthase: acpS (QEZ52_03420).

Other genes on the map
QEZ52_09470: acyl carrier protein [K02078]
QEZ52_12845: acyl carrier protein [K02078]
QEZ52_05565
